A KEGG organism pathway
Organism: Candidatus Sodalis pierantonii (Prokaryotes > Bacteria > Enterobacteria > Sodalis)
Projected from a reference pathway through KEGG orthologs, so not all of it need apply to this organism.

Reactions:
  Succinate <=> Fumarate. Quinone + Succinate <=> Hydroquinone + Fumarate (R02164, EC 1.3.5.1). Catalysed by succinate dehydrogenase flavoprotein subunit: sdhA (SOPEG_0689); succinate dehydrogenase iron-sulfur subunit: sdhB (SOPEG_0690); succinate dehydrogenase cytochrome b subunit: sdhC (SOPEG_0687); succinate dehydrogenase membrane anchor subunit: sdhD (SOPEG_0688).
  Pyruvate => (S)-2-Acetolactate. (S)-2-Acetolactate + CO2 <=> 2 Pyruvate (R00226, EC 2.2.1.6). Catalysed by acetolactate synthase I/III small subunit: ilvH (SOPEG_2079); acetolactate synthase II small subunit: ilvM (SOPEG_0394).
  Diacetyl => (S)-Acetoin. Diacetyl + NADH + H+ <=> (S)-Acetoin + NAD+ (R09078, EC 1.1.1.304). Catalysed by meso-butanediol dehydrogenase / (S,S)-butanediol dehydrogenase / diacetyl reductase: SOPEG_3675.
  (S)-Acetoin <=> (S,S)-Butane-2,3-diol. (S,S)-Butane-2,3-diol + NAD+ <=> (S)-Acetoin + NADH + H+ (R03707, EC 1.1.1.76). Catalysed by meso-butanediol dehydrogenase / (S,S)-butanediol dehydrogenase / diacetyl reductase: SOPEG_3675.
  Crotonoyl-CoA <=> (S)-3-Hydroxybutanoyl-CoA. (S)-3-Hydroxybutanoyl-CoA <=> Crotonoyl-CoA + H2O (R03026, EC 4.2.1.150). Catalysed by short-chain-enoyl-CoA hydratase: caiD (SOPEG_0968).
  meso-2,3-Butanediol <=> (R)-Acetoin. meso-2,3-Butanediol + NAD+ <=> (R)-Acetoin + NADH + H+ (R10505, EC 1.1.1.-). Catalysed by meso-butanediol dehydrogenase / (S,S)-butanediol dehydrogenase / diacetyl reductase: SOPEG_3675.

The pathway described above: Butanoate metabolism - Candidatus Sodalis pierantonii
KEGG pathway pes00650
Class: Metabolism > Carbohydrate metabolism
